EMBL GEMs Mycobacterium flavescens M6: Oxidative Phosphorylation
Organism: Mycobacterium flavescens M6
23 reactions and 40 genes.
The model file names no subsystems; reactions are grouped by the subsystem or pathway that their identifiers have in BiGG, VMH, KEGG or MetaCyc, so a group may be only a fragment of its pathway.

1. Cytochrome oxidase bd (ubiquinol-8: 2 protons) (CYTBD)
   2 H+ [cytosol] + 0.5 O2 [cytosol] + Ubiquinol-8 [cytosol] -> H2O [cytosol] + Ubiquinone-8 [cytosol] + 2 H+ [extracellular space]
   Genes: WP_069412256.1 and WP_069412257.1 and WP_069412258.1 and WP_069412259.1

2. Formate dehydrogenase (quinone-8: 2 protons) (FDH2), EC 1.2.2.1
   Formate [cytosol] + 3 H+ [cytosol] + Ubiquinone-8 [cytosol] -> CO2 [cytosol] + Ubiquinol-8 [cytosol] + 2 H+ [extracellular space]
   Genes: WP_069415293.1

3. Glucose dehydrogenase (ubiquinone-8 as acceptor) (periplasm) (GLCDpp)
   Ubiquinone-8 [cytosol] + D-Glucose [periplasm] + H2O [periplasm] -> Ubiquinol-8 [cytosol] + D-Gluconate [periplasm] + H+ [periplasm]
   Genes: WP_069414773.1

4. Hydrogenase (ubiquinone-8: 2 protons) (periplasm) (HYD1pp)
   2 H+ [cytosol] + H2 [cytosol] + Ubiquinone-8 [cytosol] -> Ubiquinol-8 [cytosol] + 2 H+ [periplasm]
   Genes: WP_069416101.1 and WP_069416102.1

5. Hydrogenase (Demethylmenaquinone-8: 2 protons) (periplasm) (HYD3pp), EC 1.18.99.1
   2-Demethylmenaquinone 8 [cytosol] + 2 H+ [cytosol] + H2 [cytosol] -> 2-Demethylmenaquinol 8 [cytosol] + 2 H+ [periplasm]
   Genes: WP_069416101.1 and WP_069416102.1

6. L-Lactate dehydrogenase (ubiquinone) (L_LACD2), EC 1.1.2.3
   L-Lactate + Ubiquinone-8 -> Pyruvate + Ubiquinol-8  (cytosol)
   Genes: WP_069411617.1 or WP_069414661.1

7. NADH dehydrogenase (ubiquinone-8 ) (NADH5)
   H+ + NADH + Ubiquinone-8 -> NAD+ + Ubiquinol-8  (cytosol)
   Genes: WP_069416012.1 or WP_069416618.1

8. NADH dehydrogenase (demethylmenaquinone-8 & 0 protons) (NADH9)
   2-Demethylmenaquinone 8 + H+ + NADH -> 2-Demethylmenaquinol 8 + NAD+  (cytosol)
   Genes: WP_069416012.1

9. NADPH Quinone Reductase (Ubiquinone-8) (NADPHQR2)
   H+ + NADPH + Ubiquinone-8 -> NADP+ + Ubiquinol-8  (cytosol)
   Genes: WP_069412158.1

10. NAD transhydrogenase (NADTRHD), EC 1.6.1.3
   NAD+ + NADPH -> NADH + NADP+  (cytosol)
   Genes: WP_069416071.1 or (WP_069415166.1 and WP_069415167.1 and WP_069415168.1)

11. Nitrate reductase (Ubiquinol-8) (NO3R1)
   2 H+ [cytosol] + Nitrate [cytosol] + Ubiquinol-8 [cytosol] -> H2O [cytosol] + Nitrite [cytosol] + Ubiquinone-8 [cytosol] + 2 H+ [extracellular space]
   Genes: WP_069416830.1 and WP_069416831.1 and WP_069416832.1 and WP_069416833.1

12. Nitrite Reductase (NADH) (NTRIR2x), EC 1.7.1.4
   5 H+ + 3 NADH + Nitrite -> 2 H2O + 3 NAD+ + Ammonium  (cytosol)
   Genes: WP_069412629.1 and WP_069412730.1 and WP_069412928.1

13. QRr
   H+ + NADPH + Ubiquinone -> NADP+ + Ubiquinol  (cytosol)
   Genes: WP_069416359.1

14. Thioredoxin reductase (NADPH) (TRDR), EC 1.8.1.9
   H+ + NADPH + Oxidized thioredoxin -> NADP+ + Reduced thioredoxin  (cytosol)
   Genes: WP_069412175.1 or WP_069412797.1 or WP_069413070.1 or WP_069416870.1 or WP_069416898.1

15. Crotonobetainyl-CoA: carnitine CoA transferase (CRNCBCT), EC 2.8.3.21
   L-Carnitine + Crotonobetainyl-CoA <-> L-Carnitinyl-CoA + Crotonobetaine  (cytosol)
   Genes: WP_069413981.1

16. Carnityl-CoA dehydratse (CRNCDH), EC 4.2.1.149
   L-Carnitinyl-CoA <-> Crotonobetainyl-CoA + H2O  (cytosol)
   Genes: WP_069412439.1

17. CYO1a
   2 H+ [cytosol] + 2 Ferricytochrome c [cytosol] + Ubiquinol [cytosol] -> 2 H+ [extracellular space] + 2 Ferrocytochrome c C42H53FeN8O6S2 [cytosol] + Ubiquinone [cytosol]
   Genes: WP_069412752.1 and WP_069412753.1 and WP_069412754.1

18. CYO1b
   0.5 O2 + 2 Ferrocytochrome c C42H53FeN8O6S2 -> H2O + 2 Ferricytochrome c  (cytosol)
   Genes: WP_069411994.1 and WP_069412156.1 and WP_069412751.1 and WP_069412758.1

19. Hydrogenase (menaquinone8: 2 protons) (periplasm) (HYD2pp)
   2 H+ [cytosol] + H2 [cytosol] + Menaquinone 8 [cytosol] -> Menaquinol 8 [cytosol] + 2 H+ [periplasm]
   Genes: WP_069416101.1 and WP_069416102.1

20. Nitrate reductase (Menaquinol-8) (NO3R2)
   2 H+ [cytosol] + Menaquinol 8 [cytosol] + Nitrate [cytosol] -> H2O [cytosol] + Menaquinone 8 [cytosol] + Nitrite [cytosol] + 2 H+ [extracellular space]
   Genes: WP_069416830.1 and WP_069416831.1 and WP_069416832.1 and WP_069416833.1

21. L-Lactate dehydrogenase (menaquinone) (L_LACD3), EC 1.1.2.3
   L-Lactate + Menaquinone 8 -> Menaquinol 8 + Pyruvate  (cytosol)
   Genes: WP_069411617.1 or WP_069414661.1

22. NADH dehydrogenase (menaquinone-8 & 0 protons) (NADH10)
   H+ + Menaquinone 8 + NADH -> Menaquinol 8 + NAD+  (cytosol)
   Genes: WP_069415916.1 or WP_069416012.1

23. NADPH Quinone Reductase (Menaquinone-8) (NADPHQR3)
   H+ + Menaquinone 8 + NADPH -> Menaquinol 8 + NADP+  (cytosol)
   Genes: WP_069415916.1